Molybdopterin biosynthesis in Nocardiopsis composta

Class: Cofactor biosynthesis. Proteins placed by automatic annotation (unreviewed entries).

Member: molybdopterin molybdotransferase (EC 2.10.1.1). Genes: HDA36_004519 (A0A7W8QPY3), HDA36_005624 (A0A7W8VGB5)
  adenylyl-molybdopterin + molybdate = Mo-molybdopterin + AMP + H(+) [RHEA:35047]
Member: GTP 3',8-cyclase (EC 4.1.99.22). Genes: moaA (HDA36_000097, A0A7W8VBK0)
  GTP + AH2 + S-adenosyl-L-methionine = (8S)-3',8-cyclo-7,8-dihydroguanosine 5'-triphosphate + 5'-deoxyadenosine + L-methionine + A + H(+) [RHEA:49576]
Member: cyclic pyranopterin monophosphate synthase (EC 4.6.1.17). Genes: moaC (HDA36_004520, A0A7W8QRT5)
  (8S)-3',8-cyclo-7,8-dihydroguanosine 5'-triphosphate = cyclic pyranopterin phosphate + diphosphate [RHEA:49580]
